Riboflavin/FAD biosynthesis in Halovivax ruber XH-70

Genome GCF_000328525.1 (Euryarchaeota); 8 of 12 orthologous groups present.

- gch3, Archaeal GTP cyclohydrolase III (COG2429; EC 3.5.4.29): HALRU_RS07535 (WP_015300803.1, 254 aa)
  GTP + 3 H2O = 2-amino-5-formylamino-6-(5-phospho-D-ribosylamino)pyrimidin-4(3H)-one + 2 phosphate + 2 H(+)
- ArfB, 2-amino-5-formylamino-6-ribosylaminopyrimidin-4-one 5'-monophosphate deformylase (COG1402; EC 3.5.1.102): HALRU_RS01725 (WP_148680393.1, 253 aa), HALRU_RS05940 (WP_015300496.1, 254 aa), HALRU_RS12645 (WP_015301783.1, 246 aa)
  2-amino-5-formylamino-6-(5-phospho-D-ribosylamino)pyrimidin-4(3H)-one + H2O = 2,5-diamino-6-(1-D-ribosylamino)pyrimidin-4(3H)-one 5'-phosphate + formate + H(+)
- RibD2, 5-amino-6-(5-phosphoribosylamino)uracil reductase (COG1985; EC 1.1.1.193): HALRU_RS07625 (WP_015300820.1, 221 aa)
  5-amino-6-(5-phospho-D-ribitylamino)uracil + NADP(+) = 5-amino-6-(5-phospho-D-ribosylamino)uracil + NADPH + H(+)
- RibB, 3,4-dihydroxy-2-butanone 4-phosphate synthase (COG0108; EC 4.1.99.12): HALRU_RS10940 (WP_015301451.1, 228 aa)
  D-ribulose 5-phosphate = (2S)-2-hydroxy-3-oxobutyl phosphate + formate + H(+)
- RibE, 6,7-dimethyl-8-ribityllumazine synthase (COG0054; EC 2.5.1.78): HALRU_RS03900 (WP_015300104.1, 136 aa)
  (2S)-2-hydroxy-3-oxobutyl phosphate + 5-amino-6-(D-ribitylamino)uracil = 6,7-dimethyl-8-(1-D-ribityl)lumazine + phosphate + 2 H2O + H(+)
- RibC, Riboflavin synthase (COG0307; EC 2.5.1.9): HALRU_RS01290 (WP_015299612.1, 212 aa)
  2 6,7-dimethyl-8-(1-D-ribityl)lumazine + H(+) = 5-amino-6-(D-ribitylamino)uracil + riboflavin
- RifK, Archaeal riboflavin kinase (COG1339; EC 2.7.1.161): HALRU_RS10945 (WP_015301452.1, 234 aa)
  riboflavin + CTP = CDP + FMN + H(+)
- RibL, FAD synthase (COG0615; EC 2.7.7.2): HALRU_RS03910 (WP_015300107.1, 185 aa)
  FMN + ATP + H(+) = FAD + diphosphate
Not found in this genome: ribA (COG0807), RibD1 (COG0117), RibCA (COG1731), RibF1 (COG0196)
